A KEGG organism pathway
Organism: Nocardia vulneris (Prokaryotes > Bacteria > Actinomycetota > Nocardia)
Derived from the reference map by orthology, which does not show that the pathway is active here.
Only part of this genome's gene assignments is listed here.

## Genes
- ruvC (V7968_36680): crossover junction endodeoxyribonuclease RuvC [K01159; EC 3.1.21.10]
- V7968_06665: replicative DNA helicase [K02314; EC 5.6.2.3]
- dnaG (V7968_17600): DNA primase [K02316; EC 2.7.7.101]
- polA (V7968_20270): DNA polymerase I [K02335; EC 2.7.7.7]
- dnaE (V7968_19755): DNA polymerase III subunit alpha [K02337; EC 2.7.7.7]
- dnaE (V7968_22400): DNA polymerase III subunit alpha [K02337; EC 2.7.7.7]
- dnaN (V7968_07395): DNA polymerase III subunit beta [K02338; EC 2.7.7.7]
- holA (V7968_17060): DNA polymerase III subunit delta [K02340; EC 2.7.7.7]
- V7968_09375: DNA polymerase III subunit delta' [K02341; EC 2.7.7.7]
- V7968_19245: DEDD exonuclease domain-containing protein [K02342; EC 2.7.7.7]
- V7968_01005: exonuclease SbcCD subunit D [K03547]
- ruvB (V7968_36670): holliday junction DNA helicase RuvB [K03551; EC 5.6.2.4]
- recA (V7968_37870): recombination protein RecA [K03553]
- recX (V7968_37865): regulatory protein [K03565]
- recD (V7968_35190): exodeoxyribonuclease V alpha subunit [K03581; EC 3.1.11.5]
- recO (V7968_17470): DNA repair protein RecO (recombination protein O) [K03584]
- recF (V7968_07400): DNA replication and repair protein RecF [K03629]
- recN (V7968_21450): DNA repair protein RecN (Recombination protein N) [K03631]
- recQ (V7968_41885): DNA helicase RecQ [K03654; EC 5.6.2.4]
- recG (V7968_39400): ATP-dependent DNA helicase RecG [K03655; EC 5.6.2.4]
- pcrA (V7968_02855): DNA helicase PcrA [K03657; EC 5.6.2.4]
- V7968_42410: ATP-dependent DNA helicase [K03657; EC 5.6.2.4]

Name of this pathway: Homologous recombination - Nocardia vulneris
KEGG pathway nvu03440
Class: Genetic Information Processing > Replication and repair
